Organism: Candidatus Levybacteria bacterium, genome GCA_016432345.1 (Other_Bacteria); 14 of 20 orthologous groups of one pathway present.

- PurF, Glutamine phosphoribosylpyrophosphate amidotransferase (COG0034; EC 2.4.2.14): HYV37_00660 (QQG40820.1, 462 aa)
- PurD, Phosphoribosylamine-glycine ligase (COG0151; EC 6.3.4.13): HYV37_00635 (QQG40815.1, 432 aa)
- PurN, Folate-dependent phosphoribosylglycinamide formyltransferase (COG0299; EC 2.1.2.2): HYV37_00640 (QQG40816.1, 198 aa)
- PurL1, Phosphoribosylformylglycinamidine (FGAM) synthase, synthetase domain (COG0046; EC 6.3.5.3): HYV37_00630 (QQG40814.1, 949 aa)
- PurL2, Phosphoribosylformylglycinamidine (FGAM) synthase, glutamine amidotransferase domain (COG0047; EC 6.3.5.3): HYV37_00625 (QQG40813.1, 264 aa)
- PurM, Phosphoribosylaminoimidazole (AIR) synthetase (COG0150; EC 6.3.3.1): HYV37_00620 (QQG40812.1, 364 aa)
- PurE, Phosphoribosylcarboxyaminoimidazole (NCAIR) mutase (COG0041; EC 5.4.99.18): HYV37_00685 (QQG40824.1, 174 aa)
- PurC, Phosphoribosylaminoimidazole-succinocarboxamide (SAICAR) synthase (COG0152; EC 6.3.2.6): HYV37_00665 (QQG40821.1, 310 aa)
- PurB, Adenylosuccinate lyase (COG0015; EC 4.3.2.2): HYV37_00690 (QQG40825.1, 463 aa)
- PurH, Phosphoribosylaminoimidazolecarboxamide formyltransferase (AICAR transformylase) (COG0138; EC 2.1.2.3): HYV37_03955 (QQG40681.1, 505 aa)
- PurA, Adenylosuccinate synthase (COG0104; EC 6.3.4.4): HYV37_00700 (QQG40827.1, 423 aa)
- GuaB, IMP dehydrogenase/GMP reductase (COG0516; EC 1.1.1.205): HYV37_00600 (QQG40808.1, 381 aa)
- GuaA1, GMP synthase, glutamine amidotransferase domain (COG0518; EC 6.3.5.2): HYV37_00605 (QQG40809.1, 509 aa)
- GuaA2, GMP synthase, PP-ATPase domain/subunit (COG0519; EC 6.3.5.2): HYV37_00605 (QQG40809.1, 509 aa)
Not found in this genome: PurT (COG0027), PurU (COG0788), PurS (COG1828), PurK (COG0026), PurP (COG1759), PurO (COG3363)

Pathway or system: Purine biosynthesis.
